Tricarboxylic acid cycle in Photobacterium aphoticum

Class: Carbohydrate metabolism. Proteins placed by automatic annotation (unreviewed entries).

Sub-pathway: isocitrate from oxaloacetate
Step 1 of 2: citrate synthase (unknown stereospecificity) (EC 2.3.3.16); citrate (Si)-synthase (EC 2.3.3.1). Genes: gltA (ABT58_13770, A0A090QRC7)
  oxaloacetate + acetyl-CoA + H2O = citrate + CoA + H(+) [RHEA:16845]
Step 1 of 2: citrate synthase (unknown stereospecificity) (EC 2.3.3.16); citrate (Si)-synthase (EC 2.3.3.1); 2-methylcitrate synthase (EC 2.3.3.5). Genes: ABT58_00545 (A0A0J1JLL4)
  oxaloacetate + acetyl-CoA + H2O = citrate + CoA + H(+) [RHEA:16845]
  propanoyl-CoA + oxaloacetate + H2O = (2S,3S)-2-methylcitrate + CoA + H(+) [RHEA:23780]
Step 2 of 2: aconitate hydratase (EC 4.2.1.3); 2-methylisocitrate dehydratase (EC 4.2.1.99). Genes: ABT58_21280 (A0A0J1GG74)
  citrate = D-threo-isocitrate [RHEA:10336]
  (2S,3R)-3-hydroxybutane-1,2,3-tricarboxylate = 2-methyl-cis-aconitate + H2O [RHEA:17941]

Sub-pathway: succinate from succinyl-CoA (ligase route)
Step 1 of 1: succinate--CoA ligase (ADP-forming) (EC 6.2.1.5); succinate--CoA ligase (GDP-forming) (EC 6.2.1.4). Genes: sucC (ABT58_13805, A0A090QUC4), sucD (ABT58_13810, A0A0J1GK49)
  succinate + ATP + CoA = succinyl-CoA + ADP + phosphate [RHEA:17661]
  GTP + succinate + CoA = succinyl-CoA + GDP + phosphate [RHEA:22120]

Sub-pathway: fumarate from succinate (eukaryal route)
Step 1 of 1: succinate dehydrogenase (EC 1.3.5.1). Genes: sdhA (ABT58_13785, A0A0J1GK44)
  a quinone + succinate = fumarate + a quinol [RHEA:40523]

Sub-pathway: (S)-malate from fumarate
Step 1 of 1: fumarate hydratase (EC 4.2.1.2). Genes: aspA (ABT58_13185, A0A0J1GKT6)
  (S)-malate = fumarate + H2O [RHEA:12460]

Not placed at a step:
Other members. Genes: sdhD (ABT58_13780, A0A0J1GKR2)
